Photosynthesis > photorespiration > glycerate:glycolate transporter
Acer truncatum, MapMan bin assignment (PLAZA 5.0)

Identifier: 1.3.8
Parent bin: Photosynthesis > photorespiration

Genes assigned to this bin (4):
Atru.chr6.1568, Atru.chr6.1566, Atru.chr6.1567, Atru.chr6.1569
